KIF18A: predicted functional interactions
Reactome functional interaction network. Organism: Homo sapiens.

- KIF18A has a predicted functional interaction (classifier score) with BRIP1 (0.89), CCNA2 (0.96), CDC23 (0.94), CEP55 (0.93), CSE1L (0.88), DLGAP5 (0.89), ECT2 (0.96), GTSE1 (0.88), KIF11 (0.98), KIF14 (0.96), KIF15 (0.97), KIF18B (0.93), KIF20A (0.97), KIF20B (0.93), KIF22 (0.91), KIF23 (0.95), KIF4A (0.97), KIFC1 (0.91), KNSTRN (0.92), KPNA2 (0.90), MKI67 (0.90), NCAPG2 (0.96), NEK2 (0.97), NUSAP1 (0.97), ORC6 (0.88), SKA3 (0.97), SMC4 (0.89), SPAG5 (0.98), TRIP13 (0.88).